Glyoxylate and dicarboxylate metabolism - Tomitella fengzijianii
KEGG pathway toy00630
Organism: Tomitella fengzijianii (Prokaryotes > Bacteria > Actinomycetota > Tomitella)
Projected from a reference pathway through KEGG orthologs, so not all of it need apply to this organism.
Class: Metabolism > Carbohydrate metabolism

## Propanoyl-CoA metabolism, propanoyl-CoA => succinyl-CoA (module M00741, complete in this genome)
1. Propanoyl-CoA => (S)-Methylmalonyl-CoA. ATP + Propanoyl-CoA + HCO3- <=> ADP + Orthophosphate + (S)-Methylmalonyl-CoA (R01859, EC 6.4.1.3). Catalysed by acetyl-CoA/propionyl-CoA/long-chain acyl-CoA carboxylase, biotin carboxylase, biotin carboxyl carrier protein: FO059_04690; propionyl-CoA/long-chain acyl-CoA carboxylase carboxyl transferase subunit: FO059_04725; acyl-CoA carboxylase epsilon subunit: FO059_04720.
2. (S)-Methylmalonyl-CoA => (R)-Methylmalonyl-CoA. (R)-Methylmalonyl-CoA <=> (S)-Methylmalonyl-CoA (R02765, EC 5.1.99.1). Catalysed by methylmalonyl-CoA/ethylmalonyl-CoA epimerase: mce (FO059_11130).
3. (R)-Methylmalonyl-CoA <=> Succinyl-CoA (R00833, EC 5.4.99.2). Catalysed by methylmalonyl-CoA mutase: scpA (FO059_08795), mutA (FO059_08800).

## Glyoxylate cycle (module M00012, partly present)
1. Acetyl-CoA + Oxaloacetate <=> Citrate. Citrate + CoA <=> Acetyl-CoA + H2O + Oxaloacetate (R00351, EC 2.3.3.1, 2.3.3.5). Catalysed by citrate synthase: FO059_06095, FO059_06100, FO059_17175; 2-methylcitrate synthase: FO059_05710.
2. Citrate <=> cis-Aconitate. Citrate <=> cis-Aconitate + H2O (R01325, EC 4.2.1.3). Catalysed by aconitate hydratase A / 2-methylisocitrate dehydratase: FO059_00985, FO059_04560, acnA (FO059_08880).
3. cis-Aconitate <=> Isocitrate. Isocitrate <=> cis-Aconitate + H2O (R01900, EC 4.2.1.3). Catalysed by aconitate hydratase A / 2-methylisocitrate dehydratase: FO059_00985, FO059_04560, acnA.
4. Isocitrate => Glyoxylate. Isocitrate <=> Succinate + Glyoxylate (R00479, EC 4.1.3.1). Catalysed by isocitrate/methylisocitrate lyase: aceA (FO059_14410).
5. Acetyl-CoA + Glyoxylate <=> (S)-Malate. (S)-Malate + CoA <=> Acetyl-CoA + H2O + Glyoxylate (R00472, EC 2.3.3.9). Catalysed by malate synthase: FO059_10245.
6. (S)-Malate <=> Oxaloacetate. Reaction R00342. No gene is listed for this step.

## Further reactions
  Acetyl-CoA => Acetoacetyl-CoA. 2 Acetyl-CoA <=> CoA + Acetoacetyl-CoA (R00238, EC 2.3.1.9). Catalysed by acetyl-CoA C-acetyltransferase: FO059_00675, FO059_04955, FO059_05900, FO059_06835, FO059_09515, FO059_11125, FO059_15645.
  (2S)-Ethylmalonyl-CoA <=> (2R)-Ethylmalonyl-CoA (R09979, EC 5.1.99.1). Catalysed by methylmalonyl-CoA/ethylmalonyl-CoA epimerase: mce.
  Glycolate + Oxygen <=> Glyoxylate + Hydrogen peroxide (R00475, EC 1.1.3.15). Catalysed by glycolate dehydrogenase FAD-linked subunit: FO059_15970.
  Hydrogen peroxide => Oxygen. 2 Hydrogen peroxide <=> Oxygen + 2 H2O (R00009, EC 1.11.1.6). Catalysed by catalase: FO059_00170, FO059_02535.
  Glycine => L-Serine. 5,10-Methylenetetrahydrofolate + Glycine + H2O <=> Tetrahydrofolate + L-Serine (R00945, EC 2.1.2.1). Catalysed by glycine hydroxymethyltransferase: FO059_07075.
  Glycine => Ammonia. Glycine + Tetrahydrofolate + NAD+ <=> 5,10-Methylenetetrahydrofolate + Ammonia + CO2 + NADH + H+ (R01221, EC 1.4.1.27). Catalysed by glycine cleavage system P protein (glycine dehydrogenase): gcvP (FO059_08290); dihydrolipoyl dehydrogenase: lpdA (FO059_14475); glycine cleavage system T protein (aminomethyltransferase): gcvT (FO059_12045); glycine cleavage system H protein: gcvH (FO059_08265).
  Formate <=> CO2. Formate + NAD+ <=> H+ + CO2 + NADH (R00519, EC 1.17.1.9). Catalysed by formate dehydrogenase major subunit: FO059_00955, FO059_00960; formate dehydrogenase iron-sulfur subunit: FO059_00950.
  2-Oxoglutarate + Glyoxylate => 2-Hydroxy-3-oxoadipate. 2-Hydroxy-3-oxoadipate + CO2 <=> 2-Oxoglutarate + Glyoxylate (R00474, EC 2.2.1.5). Catalysed by multifunctional 2-oxoglutarate metabolism enzyme: FO059_07815.
  Glycolate => Glyoxylate. Glycolate + Acceptor <=> Glyoxylate + Reduced acceptor (R00476, EC 1.1.99.14). Catalysed by glycolate dehydrogenase FAD-linked subunit: FO059_15970.
  L-Glutamate => L-Glutamine. ATP + L-Glutamate + Ammonia <=> ADP + Orthophosphate + L-Glutamine (R00253, EC 6.3.1.2). Catalysed by glutamine synthetase: glnA (FO059_12090), glnA (FO059_12130).
  D-Glycerate => 2-Phospho-D-glycerate. D-Glycerate + ATP <=> 2-Phospho-D-glycerate + ADP (R08572, EC 2.7.1.165). Catalysed by glycerate 2-kinase: FO059_12020.
  Acetate => Acetyl-CoA. ATP + Acetate + CoA <=> AMP + Diphosphate + Acetyl-CoA (R00235, EC 6.2.1.1). Catalysed by acetyl-CoA synthetase: FO059_06905, FO059_15555, acs (FO059_16405).
  N-Formylderivatives => Formate. Formamide + H2O <=> Formate + Ammonia (R00524, EC 3.5.1.49). Catalysed by formamidase: FO059_09680.
  N-Formylderivatives => Formate. 10-Formyltetrahydrofolate + H2O <=> Formate + Tetrahydrofolate (R00944, EC 3.5.1.10). Catalysed by formyltetrahydrofolate deformylase: purU (FO059_14345).

## Modules complete in this genome
  Propanoyl-CoA metabolism, propanoyl-CoA => succinyl-CoA (M00741)
  Glycine cleavage system (M00621)
